Oxidative phosphorylation in Elmis aenea

Class: Energy metabolism. Proteins placed by automatic annotation (unreviewed entries).

Member: cytochrome-c oxidase (EC 7.1.1.9). Genes: COI (A0A7H0XJW7)
  4 Fe(II)-[cytochrome c] + O2 + 8 H(+)(in) = 4 Fe(III)-[cytochrome c] + 2 H2O + 4 H(+)(out) [RHEA:11436]
